Sulfur metabolism - Methanoculleus receptaculi
KEGG pathway mrc00920
Organism: Methanoculleus receptaculi (Prokaryotes > Archaea > Methanobacteriota > Methanoculleus)
The steps and any description are KEGG's general ones. This genome's genes are matched to them by orthology.
Class: Metabolism > Energy metabolism

Reactions
  3'-Phosphoadenylyl sulfate => Sulfite. Thioredoxin + 3'-Phosphoadenylyl sulfate <=> Thioredoxin disulfide + Sulfite + Adenosine 3',5'-bisphosphate (R02021, EC 1.8.4.8). Catalysed by phosphoadenosine phosphosulfate reductase: R6Y96_09245.

Other genes on the map
  R6Y96_04665: ABC transporter substrate-binding protein [K15553]
  R6Y96_04670: ABC transporter permease [K15554]
  R6Y96_04675: ABC transporter ATP-binding protein [K15555; EC 7.6.2.14]
